Organism: Mycobacterium botniense. Proteins placed by automatic annotation (unreviewed entries).

Sub-pathway: L-histidine from 5-phospho-alpha-D-ribose 1-diphosphate
Step 1 of 9: ATP phosphoribosyltransferase (EC 2.4.2.17). Genes: hisG (MBOT_33890, A0A7I9Y1W5)
  1-(5-phospho-beta-D-ribosyl)-ATP + diphosphate = 5-phospho-alpha-D-ribose 1-diphosphate + ATP [RHEA:18473]
Step 2 of 9: phosphoribosyl-ATP diphosphatase (EC 3.6.1.31). Genes: hisE (MBOT_33900, A0A7I9Y1S0)
  1-(5-phospho-beta-D-ribosyl)-ATP + H2O = 1-(5-phospho-beta-D-ribosyl)-5'-AMP + diphosphate + H(+) [RHEA:22828]
Step 3 of 9: phosphoribosyl-AMP cyclohydrolase (EC 3.5.4.19); phosphoribosyl-ATP diphosphatase (EC 3.6.1.31). Genes: hisI (MBOT_30230, A0A7I9Y0S1)
  1-(5-phospho-beta-D-ribosyl)-5'-AMP + H2O = 1-(5-phospho-beta-D-ribosyl)-5-[(5-phospho-beta-D-ribosylamino)methylideneamino]imidazole-4-carboxamide [RHEA:20049]
  1-(5-phospho-beta-D-ribosyl)-ATP + H2O = 1-(5-phospho-beta-D-ribosyl)-5'-AMP + diphosphate + H(+) [RHEA:22828]
Step 4 of 9: 1-(5-phosphoribosyl)-5-[(5-phosphoribosylamino)methylideneamino]imidazole-4-carboxamide isomerase (EC 5.3.1.16); phosphoribosylanthranilate isomerase (EC 5.3.1.24). Genes: priA_1 (MBOT_30200, A0A7I9Y0R4)
  1-(5-phospho-beta-D-ribosyl)-5-[(5-phospho-beta-D-ribosylamino)methylideneamino]imidazole-4-carboxamide = 5-[(5-phospho-1-deoxy-D-ribulos-1-ylimino)methylamino]-1-(5-phospho-beta-D-ribosyl)imidazole-4-carboxamide [RHEA:15469]
  N-(5-phospho-beta-D-ribosyl)anthranilate = 1-(2-carboxyphenylamino)-1-deoxy-D-ribulose 5-phosphate [RHEA:21540]
Step 5 of 9: imidazole glycerol-phosphate synthase (EC 4.3.2.10). Genes: hisF (MBOT_30220, A0A7I9Y0Z9)
  5-[(5-phospho-1-deoxy-D-ribulos-1-ylimino)methylamino]-1-(5-phospho-beta-D-ribosyl)imidazole-4-carboxamide + L-glutamine = D-erythro-1-(imidazol-4-yl)glycerol 3-phosphate + 5-amino-1-(5-phospho-beta-D-ribosyl)imidazole-4-carboxamide + L-glutamate + H(+) [RHEA:24793]
Step 5 of 9: imidazole glycerol-phosphate synthase (EC 4.3.2.10); glutaminase (EC 3.5.1.2). Genes: hisH (MBOT_30190, A0A7I9Y0T8)
  5-[(5-phospho-1-deoxy-D-ribulos-1-ylimino)methylamino]-1-(5-phospho-beta-D-ribosyl)imidazole-4-carboxamide + L-glutamine = D-erythro-1-(imidazol-4-yl)glycerol 3-phosphate + 5-amino-1-(5-phospho-beta-D-ribosyl)imidazole-4-carboxamide + L-glutamate + H(+) [RHEA:24793]
  L-glutamine + H2O = L-glutamate + NH4(+) [RHEA:15889]
Step 6 of 9: imidazoleglycerol-phosphate dehydratase (EC 4.2.1.19). Genes: hisB (MBOT_30180, A0A7I9Y131)
  D-erythro-1-(imidazol-4-yl)glycerol 3-phosphate = 3-(imidazol-4-yl)-2-oxopropyl phosphate + H2O [RHEA:11040]
Step 7 of 9: histidinol-phosphate transaminase (EC 2.6.1.9). Genes: hisC (MBOT_30170, A0A7I9Y0Q4)
  L-histidinol phosphate + 2-oxoglutarate = 3-(imidazol-4-yl)-2-oxopropyl phosphate + L-glutamate [RHEA:23744]
Step 8 of 9: histidinol-phosphatase (EC 3.1.3.15). Genes: hisN (MBOT_01420, A0A7I9XU27)
  L-histidinol phosphate + H2O = L-histidinol + phosphate [RHEA:14465]
Step 9 of 9: histidinol dehydrogenase (EC 1.1.1.23). Genes: hisD (MBOT_30160, A0A7I9Y0Q7)
  L-histidinol + 2 NAD(+) + H2O = L-histidine + 2 NADH + 3 H(+) [RHEA:20641]

Pathway: L-histidine biosynthesis (amino-acid biosynthesis) in Mycobacterium botniense.
